Fatty acid degradation - Corvus cornix (hooded crow)
KEGG pathway ccw00071
Organism: Corvus cornix (hooded crow) (Eukaryotes > Animals > Birds > Passeriformes)
Derived from the reference map by orthology, which does not show that the pathway is active here.
Class: Metabolism > Lipid metabolism

[beta-Oxidation (module M00087, complete in this genome)]
(1) Palmitoyl-CoA => trans-Hexadec-2-enoyl-CoA. Palmitoyl-CoA + FAD <=> trans-Hexadec-2-enoyl-CoA + FADH2 (R01279, EC 1.3.3.6, 1.3.8.7, 1.3.8.8). Catalysed by acyl-CoA oxidase: ACOX3 (104690761), ACOX1 (104694389); acyl-CoA dehydrogenase: ACADM (104695114); long-chain-acyl-CoA dehydrogenase: ACADL (104694536).
(2) trans-Hexadec-2-enoyl-CoA <=> (S)-3-Hydroxyhexadecanoyl-CoA. (S)-3-Hydroxyhexadecanoyl-CoA <=> trans-Hexadec-2-enoyl-CoA + H2O (R04738, EC 4.2.1.17). Catalysed by enoyl-CoA hydratase: ECHS1 (104695097); enoyl-CoA hydratase / 3-hydroxyacyl-CoA dehydrogenase / 3,2-trans-enoyl-CoA isomerase: EHHADH (104696695); enoyl-CoA hydratase / long-chain 3-hydroxyacyl-CoA dehydrogenase: HADHA (104683133).
(3) (S)-3-Hydroxyhexadecanoyl-CoA <=> 3-Oxopalmitoyl-CoA. (S)-3-Hydroxyhexadecanoyl-CoA + NAD+ <=> 3-Oxopalmitoyl-CoA + NADH + H+ (R04737, EC 1.1.1.211, 1.1.1.35). Catalysed by 3-hydroxyacyl-CoA dehydrogenase: HADH (104697292); enoyl-CoA hydratase / 3-hydroxyacyl-CoA dehydrogenase / 3,2-trans-enoyl-CoA isomerase: EHHADH; enoyl-CoA hydratase / long-chain 3-hydroxyacyl-CoA dehydrogenase: HADHA.
(4) 3-Oxopalmitoyl-CoA <=> Tetradecanoyl-CoA + Acetyl-CoA. Tetradecanoyl-CoA + Acetyl-CoA <=> CoA + 3-Oxopalmitoyl-CoA (R03991, EC 2.3.1.16). Catalysed by acetyl-CoA acyltransferase 2: ACAA2 (104686724); acetyl-CoA acyltransferase: HADHB (104683134); acetyl-CoA acyltransferase 1: ACAA1 (104686412).
(5) Tetradecanoyl-CoA => trans-Tetradec-2-enoyl-CoA. Tetradecanoyl-CoA + FAD <=> trans-Tetradec-2-enoyl-CoA + FADH2 (R03990, EC 1.3.3.6, 1.3.8.7, 1.3.8.8). Catalysed by acyl-CoA oxidase: ACOX3, ACOX1; acyl-CoA dehydrogenase: ACADM; long-chain-acyl-CoA dehydrogenase: ACADL.
(6) trans-Tetradec-2-enoyl-CoA <=> (S)-3-Hydroxytetradecanoyl-CoA. (S)-3-Hydroxytetradecanoyl-CoA <=> trans-Tetradec-2-enoyl-CoA + H2O (R04740, EC 4.2.1.17). Catalysed by enoyl-CoA hydratase: ECHS1; enoyl-CoA hydratase / 3-hydroxyacyl-CoA dehydrogenase / 3,2-trans-enoyl-CoA isomerase: EHHADH; enoyl-CoA hydratase / long-chain 3-hydroxyacyl-CoA dehydrogenase: HADHA.
(7) (S)-3-Hydroxytetradecanoyl-CoA <=> 3-Oxotetradecanoyl-CoA. (S)-3-Hydroxytetradecanoyl-CoA + NAD+ <=> 3-Oxotetradecanoyl-CoA + NADH (R04739, EC 1.1.1.211, 1.1.1.35). Catalysed by 3-hydroxyacyl-CoA dehydrogenase: HADH; enoyl-CoA hydratase / 3-hydroxyacyl-CoA dehydrogenase / 3,2-trans-enoyl-CoA isomerase: EHHADH; enoyl-CoA hydratase / long-chain 3-hydroxyacyl-CoA dehydrogenase: HADHA.
(8) 3-Oxotetradecanoyl-CoA <=> Lauroyl-CoA + Acetyl-CoA. Lauroyl-CoA + Acetyl-CoA <=> CoA + 3-Oxotetradecanoyl-CoA (R03858, EC 2.3.1.16). Catalysed by acetyl-CoA acyltransferase 2: ACAA2; acetyl-CoA acyltransferase: HADHB; acetyl-CoA acyltransferase 1: ACAA1.
(9) Lauroyl-CoA => 2-trans-Dodecenoyl-CoA. Lauroyl-CoA + FAD <=> 2-trans-Dodecenoyl-CoA + FADH2 (R03857, EC 1.3.3.6, 1.3.8.7, 1.3.8.8). Catalysed by acyl-CoA oxidase: ACOX3, ACOX1; acyl-CoA dehydrogenase: ACADM; long-chain-acyl-CoA dehydrogenase: ACADL.
(10) 2-trans-Dodecenoyl-CoA <=> (S)-3-Hydroxydodecanoyl-CoA. (S)-3-Hydroxydodecanoyl-CoA <=> 2-trans-Dodecenoyl-CoA + H2O (R04170, EC 4.2.1.17). Catalysed by enoyl-CoA hydratase: ECHS1; enoyl-CoA hydratase / 3-hydroxyacyl-CoA dehydrogenase / 3,2-trans-enoyl-CoA isomerase: EHHADH; enoyl-CoA hydratase / long-chain 3-hydroxyacyl-CoA dehydrogenase: HADHA.
(11) (S)-3-Hydroxydodecanoyl-CoA <=> 3-Oxododecanoyl-CoA. (S)-3-Hydroxydodecanoyl-CoA + NAD+ <=> 3-Oxododecanoyl-CoA + NADH + H+ (R04741, EC 1.1.1.211, 1.1.1.35). Catalysed by 3-hydroxyacyl-CoA dehydrogenase: HADH; enoyl-CoA hydratase / 3-hydroxyacyl-CoA dehydrogenase / 3,2-trans-enoyl-CoA isomerase: EHHADH; enoyl-CoA hydratase / long-chain 3-hydroxyacyl-CoA dehydrogenase: HADHA.
(12) 3-Oxododecanoyl-CoA <=> Decanoyl-CoA + Acetyl-CoA. Decanoyl-CoA + Acetyl-CoA <=> CoA + 3-Oxododecanoyl-CoA (R04742, EC 2.3.1.16). Catalysed by acetyl-CoA acyltransferase 2: ACAA2; acetyl-CoA acyltransferase: HADHB; acetyl-CoA acyltransferase 1: ACAA1.
(13) Decanoyl-CoA => trans-Dec-2-enoyl-CoA. Decanoyl-CoA + FAD <=> trans-Dec-2-enoyl-CoA + FADH2 (R04754, EC 1.3.3.6, 1.3.8.7, 1.3.8.8). Catalysed by acyl-CoA oxidase: ACOX3, ACOX1; acyl-CoA dehydrogenase: ACADM; long-chain-acyl-CoA dehydrogenase: ACADL.
(14) trans-Dec-2-enoyl-CoA <=> (S)-Hydroxydecanoyl-CoA. (S)-Hydroxydecanoyl-CoA <=> trans-Dec-2-enoyl-CoA + H2O (R04744, EC 4.2.1.17). Catalysed by enoyl-CoA hydratase: ECHS1; enoyl-CoA hydratase / 3-hydroxyacyl-CoA dehydrogenase / 3,2-trans-enoyl-CoA isomerase: EHHADH; enoyl-CoA hydratase / long-chain 3-hydroxyacyl-CoA dehydrogenase: HADHA.
(15) (S)-Hydroxydecanoyl-CoA <=> 3-Oxodecanoyl-CoA. (S)-Hydroxydecanoyl-CoA + NAD+ <=> 3-Oxodecanoyl-CoA + NADH + H+ (R04743, EC 1.1.1.211, 1.1.1.35). Catalysed by 3-hydroxyacyl-CoA dehydrogenase: HADH; enoyl-CoA hydratase / 3-hydroxyacyl-CoA dehydrogenase / 3,2-trans-enoyl-CoA isomerase: EHHADH; enoyl-CoA hydratase / long-chain 3-hydroxyacyl-CoA dehydrogenase: HADHA.
(16) 3-Oxodecanoyl-CoA <=> Octanoyl-CoA + Acetyl-CoA. Octanoyl-CoA + Acetyl-CoA <=> CoA + 3-Oxodecanoyl-CoA (R03778, EC 2.3.1.16). Catalysed by acetyl-CoA acyltransferase 2: ACAA2; acetyl-CoA acyltransferase: HADHB; acetyl-CoA acyltransferase 1: ACAA1.
(17) Octanoyl-CoA => trans-Oct-2-enoyl-CoA. Octanoyl-CoA + FAD <=> trans-Oct-2-enoyl-CoA + FADH2 (R03777, EC 1.3.3.6, 1.3.8.7, 1.3.8.8). Catalysed by acyl-CoA oxidase: ACOX3, ACOX1; acyl-CoA dehydrogenase: ACADM; long-chain-acyl-CoA dehydrogenase: ACADL.
(18) trans-Oct-2-enoyl-CoA <=> (S)-3-Hydroxyoctanoyl-CoA. (S)-3-Hydroxyoctanoyl-CoA <=> trans-Oct-2-enoyl-CoA + H2O (R04746, EC 4.2.1.17). Catalysed by enoyl-CoA hydratase: ECHS1; enoyl-CoA hydratase / 3-hydroxyacyl-CoA dehydrogenase / 3,2-trans-enoyl-CoA isomerase: EHHADH; enoyl-CoA hydratase / long-chain 3-hydroxyacyl-CoA dehydrogenase: HADHA.
(19) (S)-3-Hydroxyoctanoyl-CoA <=> 3-Oxooctanoyl-CoA. (S)-3-Hydroxyoctanoyl-CoA + NAD+ <=> 3-Oxooctanoyl-CoA + NADH + H+ (R04745, EC 1.1.1.211, 1.1.1.35). Catalysed by 3-hydroxyacyl-CoA dehydrogenase: HADH; enoyl-CoA hydratase / 3-hydroxyacyl-CoA dehydrogenase / 3,2-trans-enoyl-CoA isomerase: EHHADH; enoyl-CoA hydratase / long-chain 3-hydroxyacyl-CoA dehydrogenase: HADHA.
(20) 3-Oxooctanoyl-CoA <=> Hexanoyl-CoA + Acetyl-CoA. Hexanoyl-CoA + Acetyl-CoA <=> CoA + 3-Oxooctanoyl-CoA (R04747, EC 2.3.1.16). Catalysed by acetyl-CoA acyltransferase 2: ACAA2; acetyl-CoA acyltransferase: HADHB; acetyl-CoA acyltransferase 1: ACAA1.
(21) Hexanoyl-CoA => trans-Hex-2-enoyl-CoA. Hexanoyl-CoA + FAD <=> trans-Hex-2-enoyl-CoA + FADH2 (R04751, EC 1.3.3.6, 1.3.8.1, 1.3.8.5, 1.3.8.7, 1.3.8.8). Catalysed by acyl-CoA oxidase: ACOX3, ACOX1; butyryl-CoA dehydrogenase: ACADS (104688759); acyl-CoA dehydrogenase: ACADM; long-chain-acyl-CoA dehydrogenase: ACADL; short-chain 2-methylacyl-CoA dehydrogenase: ACADSB (104694570).
(22) trans-Hex-2-enoyl-CoA <=> (S)-Hydroxyhexanoyl-CoA. (S)-Hydroxyhexanoyl-CoA <=> trans-Hex-2-enoyl-CoA + H2O (R04749, EC 4.2.1.17). Catalysed by enoyl-CoA hydratase: ECHS1; enoyl-CoA hydratase / 3-hydroxyacyl-CoA dehydrogenase / 3,2-trans-enoyl-CoA isomerase: EHHADH; enoyl-CoA hydratase / long-chain 3-hydroxyacyl-CoA dehydrogenase: HADHA.
(23) (S)-Hydroxyhexanoyl-CoA <=> 3-Oxohexanoyl-CoA. (S)-Hydroxyhexanoyl-CoA + NAD+ <=> 3-Oxohexanoyl-CoA + NADH + H+ (R04748, EC 1.1.1.211, 1.1.1.35). Catalysed by 3-hydroxyacyl-CoA dehydrogenase: HADH; enoyl-CoA hydratase / 3-hydroxyacyl-CoA dehydrogenase / 3,2-trans-enoyl-CoA isomerase: EHHADH; enoyl-CoA hydratase / long-chain 3-hydroxyacyl-CoA dehydrogenase: HADHA.
(24) 3-Oxohexanoyl-CoA <=> Butanoyl-CoA + Acetyl-CoA. Acetyl-CoA + Butanoyl-CoA <=> CoA + 3-Oxohexanoyl-CoA (R01177, EC 2.3.1.16, 2.3.1.9). Catalysed by acetyl-CoA C-acetyltransferase: ACAT2 (104690357), ACAT1 (104690044); acetyl-CoA acyltransferase 2: ACAA2; acetyl-CoA acyltransferase: HADHB; acetyl-CoA acyltransferase 1: ACAA1.
(25) Butanoyl-CoA => Crotonoyl-CoA. Butanoyl-CoA + FAD <=> FADH2 + Crotonoyl-CoA (R01175, EC 1.3.3.6, 1.3.8.1, 1.3.8.7). Catalysed by acyl-CoA oxidase: ACOX3, ACOX1; butyryl-CoA dehydrogenase: ACADS; acyl-CoA dehydrogenase: ACADM; short-chain 2-methylacyl-CoA dehydrogenase: ACADSB.
(26) Crotonoyl-CoA <=> (S)-3-Hydroxybutanoyl-CoA. (S)-3-Hydroxybutanoyl-CoA <=> Crotonoyl-CoA + H2O (R03026, EC 4.2.1.17). Catalysed by enoyl-CoA hydratase: ECHS1; enoyl-CoA hydratase / 3-hydroxyacyl-CoA dehydrogenase / 3,2-trans-enoyl-CoA isomerase: EHHADH; enoyl-CoA hydratase / long-chain 3-hydroxyacyl-CoA dehydrogenase: HADHA.
(27) (S)-3-Hydroxybutanoyl-CoA <=> Acetoacetyl-CoA. (S)-3-Hydroxybutanoyl-CoA + NAD+ <=> Acetoacetyl-CoA + NADH + H+ (R01975, EC 1.1.1.35). Catalysed by 3-hydroxyacyl-CoA dehydrogenase: HADH; enoyl-CoA hydratase / 3-hydroxyacyl-CoA dehydrogenase / 3,2-trans-enoyl-CoA isomerase: EHHADH.
(28) Acetoacetyl-CoA <=> Acetyl-CoA. 2 Acetyl-CoA <=> CoA + Acetoacetyl-CoA (R00238, EC 2.3.1.16, 2.3.1.9). Catalysed by acetyl-CoA C-acetyltransferase: ACAT2, ACAT1; acetyl-CoA acyltransferase 2: ACAA2; acetyl-CoA acyltransferase: HADHB; acetyl-CoA acyltransferase 1: ACAA1.

[Further reactions]
- Hexadecanoic acid <=> Palmitoyl-CoA. ATP + Hexadecanoic acid + CoA <=> AMP + Palmitoyl-CoA + Diphosphate (R01280, EC 6.2.1.3). Catalysed by long-chain-fatty-acid---CoA ligase: ACSL6 (104697986), ACSL1 (104690578), ACSL3 (104693027), ACSL4 (104694456), ACSL5 (104695262); long-chain-fatty-acid---CoA ligase: ACSBG1 (104697464), ACSBG2 (104697028).
- L-Palmitoylcarnitine => Palmitoyl-CoA. Palmitoyl-CoA + L-Carnitine <=> CoA + L-Palmitoylcarnitine (R01923, EC 2.3.1.21). Catalysed by carnitine O-palmitoyltransferase 1, liver isoform: CPT1A (104693295); carnitine O-palmitoyltransferase 2: CPT2 (104695521).
- cis,cis-3,6-Dodecadienoyl-CoA <=> trans,cis-Lauro-2,6-dienoyl-CoA (R04756, EC 5.3.3.8). Catalysed by enoyl-CoA hydratase / 3-hydroxyacyl-CoA dehydrogenase / 3,2-trans-enoyl-CoA isomerase: EHHADH; Delta3-Delta2-enoyl-CoA isomerase: ECI1 (104684675); Delta3-Delta2-enoyl-CoA isomerase: ECI2 (104696795).
- Primary alcohol <=> Aldehyde. Primary alcohol + NAD+ <=> Aldehyde + NADH + H+ (R00623, EC 1.1.1.1). Catalysed by S-(hydroxymethyl)glutathione dehydrogenase / alcohol dehydrogenase: 104697283; alcohol dehydrogenase 1/7: 104697080, 104697081.
- Aldehyde <=> Fatty acid. Aldehyde + NAD+ + H2O <=> Fatty acid + NADH + H+ (R00631, EC 1.2.1.3). Catalysed by aldehyde dehydrogenase (NAD+): ALDH2 (104688675), 104691019, 109145003; aldehyde dehydrogenase family 9 member A1: ALDH9A1 (104695470); aldehyde dehydrogenase family 7 member A1: ALDH7A1 (104690506).
- Fatty acid => omega-Hydroxy fatty acid. Fatty acid + Oxygen + [Reduced NADPH---hemoprotein reductase] <=> omega-Hydroxy fatty acid + [Oxidized NADPH---hemoprotein reductase] + H2O (R01348, EC 1.14.14.80). Catalysed by long-chain fatty acid omega-monooxygenase: CYP2U1 (104697291).

[Modules complete in this genome]
- beta-Oxidation, acyl-CoA synthesis (M00086)
- beta-Oxidation (M00087)
